IMP biosynthesis via salvage pathway in Steccherinum ochraceum

Class: Purine metabolism. Proteins placed by automatic annotation (unreviewed entries).

Other members. Genes: AMD1 (EIP91_004647, A0A4V6N7A1)
